Pathway: Porphyrin metabolism - Caballeronia cordobensis
KEGG pathway bue00860
Organism: Caballeronia cordobensis (Prokaryotes > Bacteria > Betaproteobacteria > Caballeronia)
The steps and any description are KEGG's general ones. This genome's genes are matched to them by orthology.
Class: Metabolism > Metabolism of cofactors and vitamins

Heme biosynthesis, plants and bacteria, glutamate => heme (module M00121, complete in this genome):
1. L-Glutamate => L-Glutamyl-tRNA(Glu). tRNA(Glu) + L-Glutamate + ATP <=> L-Glutamyl-tRNA(Glu) + Diphosphate + AMP (R05578, EC 6.1.1.17). Catalysed by glutamyl-tRNA synthetase: gltX (BRPE67_ACDS16910).
2. L-Glutamyl-tRNA(Glu) => (S)-4-Amino-5-oxopentanoate. L-Glutamyl-tRNA(Glu) + NADPH + H+ <=> (S)-4-Amino-5-oxopentanoate + tRNA(Glu) + NADP+ (R04109, EC 1.2.1.70). Catalysed by glutamyl-tRNA reductase: hemA (BRPE67_ACDS24100).
3. (S)-4-Amino-5-oxopentanoate => 5-Aminolevulinate. 5-Aminolevulinate <=> (S)-4-Amino-5-oxopentanoate (R02272, EC 5.4.3.8). Catalysed by glutamate-1-semialdehyde 2,1-aminomutase: hemL (BRPE67_ACDS07090), BRPE67_CCDS08260.
4. 5-Aminolevulinate => Porphobilinogen. 2 5-Aminolevulinate <=> Porphobilinogen + 2 H2O (R00036, EC 4.2.1.24). Catalysed by porphobilinogen synthase: BRPE67_ACDS24970.
5. Porphobilinogen => Hydroxymethylbilane. 4 Porphobilinogen + H2O <=> Hydroxymethylbilane + 4 Ammonia (R00084, EC 2.5.1.61). Catalysed by hydroxymethylbilane synthase: hemC (BRPE67_ACDS06230).
6. Hydroxymethylbilane => Uroporphyrinogen III. Hydroxymethylbilane <=> Uroporphyrinogen III + H2O (R03165, EC 4.2.1.75). Catalysed by uroporphyrinogen III methyltransferase / synthase: BRPE67_ACDS06240.
7. Uroporphyrinogen III => Coproporphyrinogen III. Uroporphyrinogen III <=> Coproporphyrinogen III + 4 CO2 (R03197, EC 4.1.1.37). Catalysed by uroporphyrinogen decarboxylase: hemE (BRPE67_ACDS26930).
8. Coproporphyrinogen III => Protoporphyrinogen IX. Coproporphyrinogen III + Oxygen <=> Protoporphyrinogen IX + 2 CO2 + 2 H2O (R03220, EC 1.3.3.3). Catalysed by coproporphyrinogen III oxidase: hemF (BRPE67_ACDS08320). Alternatively: Coproporphyrinogen III + 2 S-Adenosyl-L-methionine <=> Protoporphyrinogen IX + 2 CO2 + 2 L-Methionine + 2 5'-Deoxyadenosine (R06895, EC 1.3.98.3). Catalysed by oxygen-independent coproporphyrinogen III oxidase: BRPE67_ACDS06870.
9. Protoporphyrinogen IX => Protoporphyrin. Protoporphyrinogen IX + 3 Acceptor <=> Protoporphyrin + 3 Reduced acceptor (R12605, EC 1.3.99.-). Catalysed by protoporphyrinogen IX oxidase: BRPE67_ACDS22720.
10. Protoporphyrin => Heme. Protoporphyrin + Fe2+ <=> Heme + 2 H+ (R00310, EC 4.98.1.1). Catalysed by protoporphyrin/coproporphyrin ferrochelatase: hemH (BRPE67_ACDS03760).

Cobalamin biosynthesis, cobyrinate a,c-diamide => cobalamin (module M00122, complete in this genome):
1. Cob(II)yrinate a,c diamide => Adenosyl cobyrinate a,c diamide. 2 ATP + 2 Cob(II)yrinate a,c diamide + [Reduced NADPH---hemoprotein reductase] <=> 2 Triphosphate + 2 Adenosyl cobyrinate a,c diamide + [Oxidized NADPH---hemoprotein reductase] (R12184, EC 2.5.1.17). Catalysed by cob(I)alamin adenosyltransferase: BRPE67_ACDS03660; cob(I)alamin adenosyltransferase: BRPE67_BCDS06640.
2. Adenosyl cobyrinate a,c diamide => Adenosyl cobyrinate hexaamide. Adenosyl cobyrinate a,c diamide + 4 L-Glutamine + 4 ATP + 4 H2O <=> Adenosyl cobyrinate hexaamide + 4 L-Glutamate + 4 Orthophosphate + 4 ADP (R05225, EC 6.3.5.10). Catalysed by adenosylcobyric acid synthase: cobQ (BRPE67_ACDS06000).
3. Adenosyl cobyrinate hexaamide => Adenosyl cobinamide. ATP + Adenosyl cobyrinate hexaamide + (R)-1-Aminopropan-2-ol <=> ADP + Orthophosphate + Adenosyl cobinamide (R07302, EC 6.3.1.10). Catalysed by cobalamin biosynthesis protein CobC: BRPE67_ACDS05970; adenosylcobinamide-phosphate synthase: cobD (BRPE67_ACDS05980), cobD (BRPE67_ACDS20220).
4. Adenosyl cobinamide => Adenosyl cobinamide phosphate. Adenosyl cobinamide + ATP <=> Adenosyl cobinamide phosphate + ADP (R05221, EC 2.7.1.156). Catalysed by adenosylcobinamide kinase / adenosylcobinamide-phosphate guanylyltransferase: BRPE67_ACDS05990. Alternatively: Adenosyl cobinamide + GTP <=> Adenosyl cobinamide phosphate + GDP (R06558, EC 2.7.1.156). Catalysed by adenosylcobinamide kinase / adenosylcobinamide-phosphate guanylyltransferase: BRPE67_ACDS05990.
- Alternative to steps 3-4: Adenosyl cobyrinate hexaamide => Adenosyl cobinamide phosphate. Adenosyl cobyrinate hexaamide + D-1-Aminopropan-2-ol O-phosphate + ATP <=> Adenosyl cobinamide phosphate + ADP + Orthophosphate (R06529, EC 6.3.1.10). Catalysed by cobalamin biosynthesis protein CobC: BRPE67_ACDS05970; adenosylcobinamide-phosphate synthase: cobD.
5. Adenosyl cobinamide phosphate => Adenosine-GDP-cobinamide. Adenosyl cobinamide phosphate + GTP <=> Adenosine-GDP-cobinamide + Diphosphate (R05222, EC 2.7.7.62). Catalysed by adenosylcobinamide kinase / adenosylcobinamide-phosphate guanylyltransferase: BRPE67_ACDS05990.
6. New starting compound: Dimethylbenzimidazole => N1-(5-Phospho-alpha-D-ribosyl)-5,6-dimethylbenzimidazole. Nicotinate D-ribonucleotide + Dimethylbenzimidazole <=> Nicotinate + N1-(5-Phospho-alpha-D-ribosyl)-5,6-dimethylbenzimidazole + H+ (R04148, EC 2.4.2.21). Catalysed by nicotinate-nucleotide--dimethylbenzimidazole phosphoribosyltransferase: cobT (BRPE67_ACDS05930).
7. N1-(5-Phospho-alpha-D-ribosyl)-5,6-dimethylbenzimidazole => alpha-Ribazole. N1-(5-Phospho-alpha-D-ribosyl)-5,6-dimethylbenzimidazole + H2O <=> alpha-Ribazole + Orthophosphate (R04594, EC 3.1.3.73). Catalysed by alpha-ribazole phosphatase: BRPE67_ACDS05950.
8. Adenosine-GDP-cobinamide + alpha-Ribazole => Cobamide coenzyme. Cobamide coenzyme + GMP <=> Adenosine-GDP-cobinamide + alpha-Ribazole (R05223, EC 2.7.8.26). Catalysed by adenosylcobinamide-GDP ribazoletransferase: cobS (BRPE67_ACDS05940).

Cobalamin biosynthesis, anaerobic, uroporphyrinogen III => sirohydrochlorin => cobyrinate a,c-diamide (module M00924, partly present):
1. Uroporphyrinogen III => Precorrin 2. 2 S-Adenosyl-L-methionine + Uroporphyrinogen III <=> 2 S-Adenosyl-L-homocysteine + Precorrin 2 (R03194, EC 2.1.1.107). Catalysed by uroporphyrin-III C-methyltransferase: BRPE67_ACDS05730, BRPE67_BCDS11940; uroporphyrinogen III methyltransferase / synthase: BRPE67_ACDS06240.
2. Precorrin 2 => Sirohydrochlorin. Reaction R03947. No gene is listed for this step.
3. Sirohydrochlorin => Cobalt-sirohydrochlorin. Sirohydrochlorin + Cobalt ion <=> Cobalt-sirohydrochlorin + 2 H+ (R05807, EC 4.99.1.3). Catalysed by sirohydrochlorin cobaltochelatase: cbiX (BRPE67_ACDS05760).
4. Cobalt-sirohydrochlorin => Cobalt-factor III. Cobalt-sirohydrochlorin + S-Adenosyl-L-methionine <=> Cobalt-factor III + S-Adenosyl-L-homocysteine (R05808, EC 2.1.1.151). Catalysed by precorrin-2/cobalt-factor-2 C20-methyltransferase: BRPE67_BCDS06720.
5. Cobalt-factor III => Cobalt-precorrin 4. S-Adenosyl-L-methionine + Cobalt-factor III + Reduced acceptor <=> S-Adenosyl-L-homocysteine + Cobalt-precorrin 4 + Acceptor (R11580, EC 2.1.1.272). Catalysed by cobalt-precorrin 5A hydrolase / cobalt-factor III methyltransferase / precorrin-3B C17-methyltransferase: BRPE67_BCDS06710.
6. Cobalt-precorrin 4 => Cobalt-precorrin 5A. Cobalt-precorrin 4 + S-Adenosyl-L-methionine <=> Cobalt-precorrin 5A + S-Adenosyl-L-homocysteine (R05810, EC 2.1.1.271). Catalysed by precorrin-4/cobalt-precorrin-4 C11-methyltransferase: BRPE67_BCDS06780.
7. Cobalt-precorrin 5A => Cobalt-precorrin 5B. Cobalt-precorrin 5A + H2O <=> Cobalt-precorrin 5B + Acetaldehyde (R07772, EC 3.7.1.12). Catalysed by cobalt-precorrin 5A hydrolase: cbiG (BRPE67_BCDS06660); cobalt-precorrin 5A hydrolase / cobalt-factor III methyltransferase / precorrin-3B C17-methyltransferase: BRPE67_BCDS06710.
8. Cobalt-precorrin 5B => Cobalt-precorrin 6. Cobalt-precorrin 5B + S-Adenosyl-L-methionine <=> Cobalt-precorrin 6 + S-Adenosyl-L-homocysteine (R07773, EC 2.1.1.195). Catalysed by cobalt-precorrin-5B (C1)-methyltransferase: cbiD (BRPE67_BCDS06760).
9. Cobalt-precorrin 6 => Cobalt-dihydro-precorrin 6. Cobalt-precorrin 6 + NADH + H+ <=> Cobalt-dihydro-precorrin 6 + NAD+ (R05812, EC 1.3.1.106). Catalysed by precorrin-6A/cobalt-precorrin-6A reductase: BRPE67_BCDS06770.
10. Cobalt-dihydro-precorrin 6 => Cobalt-precorrin 7. Cobalt-dihydro-precorrin 6 + S-Adenosyl-L-methionine <=> Cobalt-precorrin 7 + S-Adenosyl-L-homocysteine + CO2 (R07774, EC 2.1.1.196). Catalysed by precorrin-6B C5,15-methyltransferase / cobalt-precorrin-6B C5,C15-methyltransferase: BRPE67_BCDS06750.
11. Cobalt-precorrin 7 => Cobalt-precorrin 8. Cobalt-precorrin 7 + S-Adenosyl-L-methionine <=> Cobalt-precorrin 8 + S-Adenosyl-L-homocysteine (R07775, EC 2.1.1.289). Catalysed by precorrin-6B C5,15-methyltransferase / cobalt-precorrin-6B C5,C15-methyltransferase: BRPE67_BCDS06750.
12. Cobalt-precorrin 8 <=> Cobyrinate (R05814, EC 5.4.99.60). Catalysed by precorrin-8X/cobalt-precorrin-8 methylmutase: BRPE67_BCDS06730.
13. Cobyrinate => Cob(II)yrinate a,c diamide. Cobyrinate + 2 L-Glutamine + 2 ATP + 2 H2O <=> Cob(II)yrinate a,c diamide + 2 L-Glutamate + 2 ADP + 2 Orthophosphate (R05815, EC 6.3.5.11). Catalysed by cobyrinic acid a,c-diamide synthase: cobB_cobQ (BRPE67_BCDS06630).

Cobalamin biosynthesis, aerobic, uroporphyrinogen III => precorrin 2 => cobyrinate a,c-diamide (module M00925, partly present):
1. Uroporphyrinogen III => Precorrin 2. Reaction R03194 (BRPE67_ACDS05730, BRPE67_BCDS11940, BRPE67_ACDS06240), as in step 1 of module M00924.
2. Precorrin 2 => Precorrin 3A. S-Adenosyl-L-methionine + Precorrin 2 <=> S-Adenosyl-L-homocysteine + Precorrin 3A + H+ (R03948, EC 2.1.1.130). Catalysed by precorrin-2/cobalt-factor-2 C20-methyltransferase: BRPE67_BCDS06720.
3. Precorrin 3A => Precorrin 3B. Precorrin 3A + Oxygen + NADH + H+ <=> Precorrin 3B + NAD+ + H2O (R05217, EC 1.14.13.83). Catalysed by precorrin-3B synthase: BRPE67_BCDS06740.
4. Precorrin 3B => Precorrin 4. S-Adenosyl-L-methionine + Precorrin 3B <=> S-Adenosyl-L-homocysteine + Precorrin 4 (R05180, EC 2.1.1.131). Catalysed by cobalt-precorrin 5A hydrolase / cobalt-factor III methyltransferase / precorrin-3B C17-methyltransferase: BRPE67_BCDS06710.
5. Precorrin 4 => Precorrin 5. S-Adenosyl-L-methionine + Precorrin 4 <=> S-Adenosyl-L-homocysteine + Precorrin 5 (R05181, EC 2.1.1.133). Catalysed by precorrin-4/cobalt-precorrin-4 C11-methyltransferase: BRPE67_BCDS06780.
6. Precorrin 5 => Precorrin 6X. Reaction R05219. No gene is listed for this step.
7. Precorrin 6X => Precorrin 6Y. Precorrin 6Y + NADP+ <=> Precorrin 6X + NADPH + H+ (R05150, EC 1.3.1.54). Catalysed by precorrin-6A/cobalt-precorrin-6A reductase: BRPE67_BCDS06770.
8. Precorrin 6Y => Precorrin 8X. 2 S-Adenosyl-L-methionine + Precorrin 6Y <=> 2 S-Adenosyl-L-homocysteine + Precorrin 8X + CO2 (R05149, EC 2.1.1.132). Catalysed by precorrin-6B C5,15-methyltransferase / cobalt-precorrin-6B C5,C15-methyltransferase: BRPE67_BCDS06750.
9. Precorrin 8X <=> Hydrogenobyrinate (R05177, EC 5.4.99.61). Catalysed by precorrin-8X/cobalt-precorrin-8 methylmutase: BRPE67_BCDS06730.
10. Hydrogenobyrinate => Hydrogenobyrinate a,c diamide. Hydrogenobyrinate + 2 L-Glutamine + 2 ATP + 2 H2O <=> Hydrogenobyrinate a,c diamide + 2 Orthophosphate + 2 L-Glutamate + 2 ADP (R05224, EC 6.3.5.9). Catalysed by cobyrinic acid a,c-diamide synthase: cobB_cobQ.
11. Hydrogenobyrinate a,c diamide => Cob(II)yrinate a,c diamide. Hydrogenobyrinate a,c diamide + Cobalt ion + ATP + H2O <=> Cob(II)yrinate a,c diamide + Orthophosphate + ADP + H+ (R05227, EC 6.6.1.2). Catalysed by cobaltochelatase CobN: BRPE67_BCDS06680; cobaltochelatase CobS: BRPE67_CCDS00530; cobaltochelatase CobT: BRPE67_CCDS00540.

Further reactions:
- Coproporphyrin III => Fe-coproporphyrin III. Fe-coproporphyrin III + 2 H+ <=> Coproporphyrin III + Fe2+ (R11329, EC 4.99.1.9). Catalysed by protoporphyrin/coproporphyrin ferrochelatase: hemH.
- Cob(I)yrinate a,c diamide => Adenosyl cobyrinate a,c diamide. Cob(I)yrinate a,c diamide + ATP <=> Adenosyl cobyrinate a,c diamide + Triphosphate (R05220, EC 2.5.1.17). Catalysed by cob(I)alamin adenosyltransferase: BRPE67_ACDS03660; cob(I)alamin adenosyltransferase: BRPE67_BCDS06640.
- Uroporphyrinogen I => Coproporphyrinogen I. Uroporphyrinogen I <=> Coproporphyrinogen I + 4 CO2 (R04972, EC 4.1.1.37). Catalysed by uroporphyrinogen decarboxylase: hemE.
- Protoporphyrin => Magnesium protoporphyrin. ATP + Protoporphyrin + Magnesium cation + H2O <=> ADP + Orthophosphate + Magnesium protoporphyrin + 2 H+ (R03877, EC 6.6.1.1). Catalysed by magnesium chelatase subunit I: BRPE67_BCDS06690.
- Fe2+ => Fe3+. Oxygen + 4 Fe2+ + 4 H+ <=> 4 Fe3+ + 2 H2O (R00078, EC 1.16.3.1). Catalysed by bacterioferritin: BRPE67_BCDS07860, BRPE67_ACDS09390, BRPE67_ACDS08700.
- Heme => Heme O. Heme + H2O + trans,trans-Farnesyl diphosphate <=> Heme O + Diphosphate (R07411, EC 2.5.1.141). Catalysed by heme o synthase: ctaB (BRPE67_ACDS02110).
- Heme O => Heme A. Heme O + H2O + 2 Acceptor <=> Heme A + 2 Reduced acceptor (R07412, EC 1.17.99.9). Catalysed by heme a synthase: BRPE67_ACDS02100.
- Heme => Biliverdin-IX-delta + Fe2+. Heme + 3 Reduced acceptor + 3 Oxygen <=> Biliverdin-IX-delta + CO + Fe2+ + 3 Acceptor + 3 H2O (R11816, EC 1.14.99.58). Catalysed by heme oxygenase (biliverdin-IX-beta and delta-forming): BRPE67_ACDS27970.
- Heme => Biliverdin-IX-beta + Fe2+. Heme + 3 Reduced acceptor + 3 Oxygen <=> Biliverdin-IX-beta + CO + Fe2+ + 3 Acceptor + 3 H2O (R11817, EC 1.14.99.58). Catalysed by heme oxygenase (biliverdin-IX-beta and delta-forming): BRPE67_ACDS27970.
- Cob(I)alamin => Cobamide coenzyme. ATP + Cob(I)alamin <=> Triphosphate + Cobamide coenzyme (R01492, EC 2.5.1.17). Catalysed by cob(I)alamin adenosyltransferase: BRPE67_ACDS03660; cob(I)alamin adenosyltransferase: BRPE67_BCDS06640.
- Cobinamide => Adenosyl cobinamide. ATP + Cobinamide <=> Triphosphate + Adenosyl cobinamide (R07268, EC 2.5.1.17). Catalysed by cob(I)alamin adenosyltransferase: BRPE67_ACDS03660; cob(I)alamin adenosyltransferase: BRPE67_BCDS06640.

Modules complete in this genome:
- Heme biosynthesis, plants and bacteria, glutamate => heme (M00121)
- Cobalamin biosynthesis, cobyrinate a,c-diamide => cobalamin (M00122)
